MapMan bin: Protein homeostasis > proteolysis > cysteine-type peptidase activities
Species: Dioscorea dumetorum
Database: MapMan bin assignment (PLAZA 5.0)
Identifier: 19.4.1
Parent bin: Protein homeostasis > proteolysis
Child terms with annotated genes: Protein homeostasis > proteolysis > cysteine-type peptidase activities > C1-class protease (Papain) (101); Protein homeostasis > proteolysis > cysteine-type peptidase activities > C2-class calcium-activated protease (Phytocalpain) (1); Protein homeostasis > proteolysis > cysteine-type peptidase activities > C13-class asparaginyl endopeptidase (Legumain) (5); Protein homeostasis > proteolysis > cysteine-type peptidase activities > C15-class pyrrolidone-carboxylate peptidase (3); Protein homeostasis > proteolysis > cysteine-type peptidase activities > C26-class gamma-glutamyl peptidase (8); Protein homeostasis > proteolysis > cysteine-type peptidase activities > C50-class protease separase (AESP) (2); Protein homeostasis > proteolysis > cysteine-type peptidase activities > C97-class peptidase (PPPDE) (15)

Protein homeostasis > proteolysis > cysteine-type peptidase activities > C1-class protease (Papain) (101):
- DDU029G0121
- DDU077G0014
- DDU115G0008
- DDU138G0004
- DDU179G0008
- DDU179G0012
- DDU272G0562
- DDU273G0335
- DDU326G0006
- DDU326G0009
- DDU407G0733
- DDU409G0012
- DDU411G0020
- DDU423G0004
- DDU423G0019
- DDU430G0014
- DDU430G0020
- DDU430G0041
- DDU430G0042
- DDU430G0068
- DDU430G0070
- DDU430G0074
- DDU430G0092
- DDU430G0101
- DDU430G0106
- DDU430G0107
- DDU430G0113
- DDU430G0117
- DDU430G0122
- DDU430G0126
- DDU430G0141
- DDU430G0156
- DDU430G0161
- DDU430G0191
- DDU440G0140
- DDU444G0071
- DDU444G0152
- DDU454G0031
- DDU473G0204
- DDU477G0014
- DDU477G0021
- DDU477G0075
- DDU477G0079
- DDU477G0082
- DDU477G0088
- DDU477G0096
- DDU477G0099
- DDU477G0114
- DDU477G0153
- DDU477G0156
- DDU477G0211
- DDU477G0274
- DDU477G0325
- DDU479G0222
- DDU506G0258
- DDU539G0032
- DDU556G0732
- DDU565G0031
- DDU605G0004
- DDU681G0051
- DDU681G0203
- DDU721G0077
- DDU739G0283
- DDU772G0003
- DDU772G0006
- DDU781G0001
- DDU781G0002
- DDU781G0004
- DDU781G0011
- DDU781G0012
- DDU781G0013
- DDU781G0016
- DDU809G0008
- DDU835G0024
- DDU879G0049
- DDU886G0001
- DDU888G0090
- DDU902G0011
- DDU902G0015
- DDU911G0001
- DDU911G0004
- DDU911G0005
- DDU911G0006
- DDU911G0007
- DDU911G0008
- DDU911G0013
- DDU911G0021
- DDU911G0022
- DDU911G0026
- DDU911G0027
- DDU911G0028
- DDU911G0032
- DDU911G0034
- DDU911G0040
- DDU911G0041
- DDU911G0042
- DDU911G0043
- DDU911G0044
- DDU911G0047
- DDU911G0048
- DDU911G0051

Protein homeostasis > proteolysis > cysteine-type peptidase activities > C2-class calcium-activated protease (Phytocalpain) (1):
DDU512G0243

Protein homeostasis > proteolysis > cysteine-type peptidase activities > C13-class asparaginyl endopeptidase (Legumain) (5):
- DDU314G0084
- DDU521G0166
- DDU613G0211
- DDU613G0263
- DDU662G0014

Protein homeostasis > proteolysis > cysteine-type peptidase activities > C15-class pyrrolidone-carboxylate peptidase (3):
- DDU526G0133
- DDU272G0037
- DDU479G0230

Protein homeostasis > proteolysis > cysteine-type peptidase activities > C26-class gamma-glutamyl peptidase (8):
- DDU825G0006
- DDU816G0004
- DDU500G0128
- DDU509G0164
- DDU816G0010
- DDU500G0279
- DDU693G0544
- DDU500G0419

Protein homeostasis > proteolysis > cysteine-type peptidase activities > C50-class protease separase (AESP) (2):
- DDU550G0626
- DDU173G0018

Protein homeostasis > proteolysis > cysteine-type peptidase activities > C97-class peptidase (PPPDE) (15):
- DDU693G0475
- DDU681G0238
- DDU509G0120
- DDU810G0002
- DDU052G0003
- DDU204G0002
- DDU068G0018
- DDU829G0008
- DDU102G0006
- DDU500G0386
- DDU088G0017
- DDU521G0019
- DDU643G0009
- DDU469G0105
- DDU206G0014
